TREM1
Organism: Homo sapiens
Evidence: text mining, prediction, high-throughput screens or automatic expansion of pathway diagrams; not curated as such by hand
Identifier: Q9NP99
Protein name: Triggering receptor expressed on myeloid cells 1

Text-mined or predicted regulation:
SPI1 (Transcription factor PU.1) induces transcription of TREM1 [ARACNe-GTEx, ExTRI, GEREDB, PAZAR, DoRothEA confidence D; PMID 17634956, 21421043]
EGR3 (Early growth response protein 3) induces transcription of TREM1 [ExTRI; PMID 21421043]
NFKB1 (Nuclear factor NF-kappa-B p105 subunit) induces transcription of TREM1 [ExTRI; PMID 21683719]
Transcription factors without a cited paper, each regulates transcription of TREM1: CEBPA [JASPAR, PAZAR, DoRothEA confidence C]; CTCF, EGR1, PRDM14, TFAP2C [PAZAR, DoRothEA confidence D]